L-arginine biosynthesis in Dyadobacter koreensis

Class: Amino-acid biosynthesis. Proteins placed by automatic annotation (unreviewed entries).

Sub-pathway: N(2)-acetyl-L-ornithine from L-glutamate
Step 2 of 4: acetylglutamate kinase (EC 2.7.2.8). Genes: argB (SAMN04487995_3538, A0A1H6WLL2)
  N-acetyl-L-glutamate + ATP = N-acetyl-L-glutamyl 5-phosphate + ADP [RHEA:14629]
Step 3 of 4: N-acetyl-gamma-glutamyl-phosphate reductase (EC 1.2.1.38). Genes: argC (SAMN04487995_5677, A0A1H7AEX7)
  N-acetyl-L-glutamate 5-semialdehyde + phosphate + NADP(+) = N-acetyl-L-glutamyl 5-phosphate + NADPH + H(+) [RHEA:21588]

Sub-pathway: carbamoyl phosphate from bicarbonate
Step 1 of 1: carbamoyl-phosphate synthase (glutamine-hydrolyzing) (EC 6.3.5.5). Genes: carA (SAMN04487995_5621, A0A1H7AMT5)
  hydrogencarbonate + L-glutamine + 2 ATP + H2O = carbamoyl phosphate + L-glutamate + 2 ADP + phosphate + 2 H(+) [RHEA:18633]
  L-glutamine + H2O = L-glutamate + NH4(+) [RHEA:15889]

Sub-pathway: L-arginine from L-ornithine and carbamoyl phosphate
Step 3 of 3: argininosuccinate lyase (EC 4.3.2.1). Genes: argH (SAMN04487995_3543, A0A1H6WGM3)
  2-(N(omega)-L-arginino)succinate = fumarate + L-arginine [RHEA:24020]

Not placed at a step:
Member: N-succinylornithine carbamoyltransferase (EC 2.1.3.11). Genes: argF' (SAMN04487995_5674, A0A1H7AQI6)
  N(2)-succinyl-L-ornithine + carbamoyl phosphate = N(2)-succinyl-L-citrulline + phosphate + H(+) [RHEA:25884]
Other members. Genes: SAMN04487995_5680 (A0A1H7AH10)
